XMP biosynthesis via de novo pathway in Massilia litorea

Class: Purine metabolism. Proteins placed by automatic annotation (unreviewed entries).

Sub-pathway: XMP from IMP
Step 1 of 1: IMP dehydrogenase (EC 1.1.1.205). Genes: guaB (LPB04_16025, A0A7L9U222)
  IMP + NAD(+) + H2O = XMP + NADH + H(+) [RHEA:11708]
